One subsystem of Gut microbiome atlas model msp_0500, a genome-scale metabolic model of unclassified Erysipelotrichaceae (metagenomic species pangenome msp_0500): 16 reactions.
The model file names no subsystems; reactions are grouped by the subsystem or pathway that their identifiers have in BiGG, VMH, KEGG or MetaCyc, so a group may be only a fragment of its pathway.

1. sn-Glycerol-3-phosphate:NAD+ 2-oxidoreductase, EC 1.1.1.8, 1.1.1.94, 1.1.1.261
   NADH + H+ + Glycerone-phosphate → NAD + Glycerol-3-phosphate  (cytosol)

2. CTP:sn-glycerol-3-phosphate cytidylyltransferase, EC 2.7.7.39
   CTP + Glycerol-3-phosphate ⇌ PPi + CDPglycerol  (cytosol)

3. CDPdiacylglycerol:sn-glycerol-3-phosphate 3-phosphatidyltransferase, EC 2.7.8.5
   Glycerol-3-phosphate + CDP-diacylglycerol → CMP + Phosphatidylglycerophosphate  (cytosol)

4. sn-Glycerol-3-phosphate:NADP+ 2-oxidoreductase, EC 1.1.1.261, 1.1.1.94
   NADPH + H+ + Glycerone-phosphate → NADP + Glycerol-3-phosphate  (cytosol)

5. sn-Glycero-3-phosphocholine glycerophosphohydrolase, EC 3.1.4.2, 3.1.4.46
   H2O + Glycerophosphocholine → Glycerol-3-phosphate + Choline  (cytosol)

6. sn-Glycero-3-phosphoethanolamine glycerophosphohydrolase, EC 3.1.4.2, 3.1.4.46
   H2O + Glycerophosphoethanolamine → Glycerol-3-phosphate + Aminoethanol  (cytosol)

7. Ethanolamine ammonia-lyase, EC 4.3.1.7
   Aminoethanol → NH3 + Acetaldehyde  (cytosol)

8. CTP:choline-phosphate cytidylyltransferase, EC 2.7.7.15
   CTP + Phosphocholine ⇌ PPi + CDPcholine  (cytosol)

9. CTP:phosphatidate cytidyltransferase, EC 2.7.7.41
   CTP + 1,2-diacyl-sn-glycerol 3-phosphate ⇌ PPi + CDP-diacylglycerol  (cytosol)

10. rxn06081, EC 2.7.8.-
   CDP-diacylglycerol + Phosphatidylglycerol → CMP + Cardiolipin  (cytosol)

11. cardiolipin synthase, EC 2.7.8.-
   2 Phosphatidylglycerol ⇌ Glycerol + Cardiolipin  (cytosol)

12. Phsophatidyl-L-serine carboxy-lyase, EC 4.1.1.65
   H+ + ps_BS → CO2 + Phosphatidylethanolamine  (cytosol)

13. rxn06233, EC 1.1.1.101
   NADPH + H+ + Acylglycerone phosphate → NADP + 1-Acyl-sn-glycerol 3-phosphate  (cytosol)

14. S-Adenosyl-L-methionine:ethanolamine-phosphate N-methyltransferase, EC 2.1.1.103
   S-Adenosyl-L-methionine + Phosphoethanolamine → S-Adenosyl-homocysteine + H+ + N-Methylethanolamine phosphate  (cytosol)

15. S-Adenosyl-L-methionine:phosphodimethylethanolamine, EC 2.1.1.103
   S-Adenosyl-homocysteine + H+ + Phosphocholine → S-Adenosyl-L-methionine + Phosphodimethylethanolamine  (cytosol)

16. S-Adenosyl-L-methionine:methylethanolamine phosphate, EC 2.1.1.103
   S-Adenosyl-L-methionine + N-Methylethanolamine phosphate → S-Adenosyl-homocysteine + H+ + Phosphodimethylethanolamine  (cytosol)

Subsystem: Glycerophospholipid metabolism